A pathway in Sus scrofa.

Steps of the pathway (the order is not curated; it follows the arrows of the diagram):
1. NTN4 -> NEO1
2. PTK2B -> UNC5B {P}
3. UNC5B {P} -> ROBO4
4. UNC5B {P} -> CDH5 (dashed line)
5. UNC5B {P} -> KDR {Y951} (dashed line)
6. UNC5B {P} -> UNC5B
7. UNC5B {P} -> PTPN11
8. UNC5B {P} -> PTK2 {Y576, Y397} (dashed line)
9. UNC5B {P} -> SRC {P}
10. UNC5B {P} -> SRC {P} (dashed line)
11. UNC5B {P} -> INPP5D
12. UNC5B {P} -> RAC1 (dashed line)
13. UNC5B {P} -> FYN {P}
14. UNC5B {P} -> PRKCA
15. UNC5B {P} -> RGMA
16. UNC5B {P} -> PLEKHH1
17. UNC5B {P} -> DCSTAMP
18. UNC5B {P} -> PPP1CA {Y307}
19. UNC5B {P} -> AGAP2 {S472, Y}
20. UNC5B {P} -> NEO1
21. UNC5B {P} -> RHOA (dashed line)
22. UNC5B {P} -> DAPK1 {S308}
23. UNC5B {P} -> PPP2R1B
24. UNC5B {P} -> ARHGEF12 {P}
25. UNC5B {P} -> PPP1CA
26. UNC5B {P} -> TP53 (dashed line)
27. UNC5B {P} -> YAP1 {S127, S397}
28. UNC5B {P} -> CIP2A
29. UNC5B {P} drives transcription or translation of CCN2 (this step -> RGMA (transcription/translation); this step -> NEO1 (transcription/translation); this step -> RLF (transcription/translation); this step -> CCL2 (transcription/translation); this step -> PTPA (transcription/translation); this step -> ARHGEF12 (transcription/translation); this step -> TNF (transcription/translation); this step -> IL1A (transcription/translation); this step -> IL10 (transcription/translation); this step -> COL1A1 (transcription/translation); this step -> ALPL (transcription/translation); this step -> ICAM1 (transcription/translation); this step -> VCAM1 (transcription/translation); this step -> SELE (transcription/translation); dashed line)
30. PTPN11 -> PIK3CA (dashed line)
31. PTPN11 -> RAF1 {P} (dashed line)
32. PIK3CA -> AKT1 {S473} (dashed line)
33. AKT1 {S473} -> AGAP2 {S472, Y}
34. AKT1 {S473} -> MYF5 (dashed line)
35. RAF1 {P} -> MAP2K1 {Y218, Y222} (dashed line)
36. RAF1 {P} -> MAP2K2 {Y226, T394, Y222} (dashed line)
37. MAP2K2 {Y226, T394, Y222} -> MAPK1 {T185, Y187, P} (dashed line)
38. MAP2K2 {Y226, T394, Y222} -> MAPK3 {Y204, P, T202} (dashed line)
39. MAPK1 {T185, Y187, P} -> JUN {S73} (dashed line)
40. MAPK1 {T185, Y187, P} -> CIP2A (dashed line)
41. JUN {S73} -> JUN (dashed line)
42. JUN drives transcription or translation of ITGB4 (dashed line)
43. ITGB4 -> [Pancreatic ductal adenocarcinoma tumorigenesis] (dashed line)
44. PTK2 {Y576, Y397} -> [NOS] (dashed line)
45. PTK2 {Y576, Y397} -> ARHGEF12 {P}
46. PTK2 {Y576, Y397} -> MYF5 (dashed line)
47. [NOS] -> [NO] (dashed line)
48. SRC {P} -> RAF1 {P} (dashed line)
49. RAC1 -> MAPK1 {T185, Y187, P} (dashed line)
50. FYN {P} -> AGAP2 {S472, Y}
51. FYN {P} -> AKT1 {S473} (dashed line)
52. PRKCA -> RAF1 {P} (dashed line)
53. PRKCA -> MAPK14 {P} (dashed line)
54. PPP1CA {Y307} -> DAPK1 {S308}
55. PPP1CA {Y307} -> PPP1CA (promoted by [NO])
56. DAPK1 {S308} -> PPP1CA {Y307}
57. DAPK1 {S308} -> DAPK1 {S308}
58. DAPK1 {S308} -> PPP2R1B
59. DAPK1 {S308} -> CASP3 (dashed line)
60. DAPK1 {S308} -| TP53
61. TP53 drives transcription or translation of UNC5B (dashed line)
62. UNC5B -> [Promotes adhesion in vascular smooth muscle cells] (dashed line)
63. PPP1CA -| MAPK1 {T185, Y187, P}
64. PPP1CA -| MAPK3 {Y204, P, T202}
65. YAP1 {S127, S397} -> PPP1CA
66. YAP1 {S127, S397} -> YAP1 (dashed line)
67. CCN2 -> [Chondrocyte proliferation, differentiation and cell adhesion] (dashed line)
68. CY <-> NU
69. PTPA -> [Tumor supressor] (dashed line)
70. ARHGEF12 -> [Osteoclast differentiation] (dashed line)
71. RGMA -> [Osteoclast differentiation] (dashed line)
72. NEO1 -> [Osteoclast differentiation] (dashed line)
73. IL1A -> [Immune responses, inflammation and hematopoiesis] (dashed line)
74. CCL2 -> [Chemotactic activity in monocytes and basophils] (dashed line)
75. VCAM1 -> [Leukocyte-endothelial cell adhesion] (dashed line)
76. SELE -> [Cell adhesion] (dashed line)
77. RLF -> [Inflammation, B-cell maturation] (dashed line)
78. IL10 -> [B cell survival and proliferation] (dashed line)
79. ICAM1 -> [Cell adhesion] (dashed line)
80. COL1A1 -> [Osteogenic differentiation] (dashed line)
81. TNF -> [Regulation of cell proliferation and differentiation] (dashed line)
82. ALPL -> [Bone mineralization] (dashed line)

Also drawn, without a connecting line: NTN3; NTN1; RAF1

Gene products (52): RAF1, NTN1, NTN3, NTN4, DAPK1, PPP1CA, NEO1, ARHGEF12, RGMA, DCSTAMP, PRKCA, PPP2R1B, SRC, CIP2A, AGAP2, FYN, YAP1, INPP5D, PLEKHH1, PTPN11, AKT1, JUN, PTK2B, MYF5, TP53, PIK3CA, RAC1, RHOA, UNC5B, ITGB4, RLF, CCL2, PTK2, MAP2K1, MAP2K2, MAPK1, MAPK3, CCN2, PTPA, TNF, IL1A, IL10, COL1A1, ALPL, ICAM1, VCAM1, SELE, MAPK14, CASP3, ROBO4, KDR, CDH5

This is the pathway: Netrin-UNC5B signaling
Sus scrofa pathway, WikiPathways WP4747
This pathway was inferred from Homo sapiens pathway WP4747.gpml (WP4747_r129741) with a 96.0% conversion rate.
Classified as: cancer; cancer pathway

UNC-5 Homolog B (UNC5B) is a member of the dependence receptor family. It can induce two opposite intracellular signaling cascades depending on the presence or absence of the ligand and is thus capable of driving two opposing processes. UNC5B signaling has been implicated in several cancers, where it promotes cell death in the absence of its ligand netrin-1 and increases cell survival in its presence. In addition, inhibition of the ligand has been reported to decrease invasiveness and angiogenesis in tumors. UNC5B signaling pathway has also been reported to be involved in several processes such as neural development, developmental angiogenesis and inflammatory processes. Interaction of UNC5B with netrins activates various signaling modules including ERK1/ERK2, p38 MAPK signaling and PI3k-AKT pathway modules

Linked pathways: Pancreatic ductal adenocarcinoma tumorigenesis; NOS; NO; Promotes adhesion in vascular smooth muscle cells; Chondrocyte proliferation, differentiation and cell adhesion; Tumor supressor; Osteoclast differentiation; Inflammation, B-cell maturation; Chemotactic activity in monocytes and basophils; Regulation of cell proliferation and differentiation; Immune responses, inflammation and hematopoiesis; B cell survival and proliferation; Osteogenic differentiation; Bone mineralization; Cell adhesion; Leukocyte-endothelial cell adhesion
Diagram labels: Netrin-UNC5B signaling; Netrins; LEGEND; Protein; mRNA; Cytoplasm; Auto catalysis; Dephosphorylation; Inhibition; Translocation; Induced activation; Induced catalysis; Nucleus
References:
- Llambi F et al. (2005) The dependence receptor UNC5H2 mediates apoptosis through DAP-kinase. EMBO J. PMID 15729359
- He K et al. (2011) Akt-phosphorylated PIKE-A inhibits UNC5B-induced apoptosis in cancer cell lines in a p53-dependent manner. Mol Biol Cell. PMID 21460185
- Mille F et al. (2009) Interfering with multimerization of netrin-1 receptors triggers tumor cell death. Cell Death Differ. PMID 19543238
- Llambi F et al. (2001) Netrin-1 acts as a survival factor via its receptors UNC5H and DCC. EMBO J. PMID 11387206
- Lv J et al. (2015) Netrin-1 induces the migration of Schwann cells via p38 MAPK and PI3K-Akt signaling pathway mediated by the UNC5B receptor. Biochem Biophys Res Commun. PMID 26116534
- Tomizawa K et al. (2003) Oxytocin improves long-lasting spatial memory during motherhood through MAP kinase cascade. Nat Neurosci. PMID 12598900
- An XZ et al. (2016) Netrin-1 suppresses the MEK/ERK pathway and ITGB4 in pancreatic cancer. Oncotarget. PMID 27034160
- van Gils JM et al. (2012) The neuroimmune guidance cue netrin-1 promotes atherosclerosis by inhibiting the emigration of macrophages from plaques. Nat Immunol. PMID 22231519
- Tanikawa C et al. (2003) p53RDL1 regulates p53-dependent apoptosis. Nat Cell Biol. PMID 12598906
- Liu J et al. (2014) PKC α regulates netrin-1/UNC5B-mediated survival pathway in bladder cancer. BMC Cancer. PMID 24528886
- Zhang F et al. (2016) The Robo4 cytoplasmic domain is dispensable for vascular permeability and neovascularization. Nat Commun. PMID 27882935
- Wang W et al. (2008) Netrin-1 and kidney injury. I. Netrin-1 protects against ischemia-reperfusion injury of the kidney. Am J Physiol Renal Physiol. PMID 18216145
- Mediero A et al. (2015) Netrin-1 is a critical autocrine/paracrine factor for osteoclast differentiation. J Bone Miner Res. PMID 25483983
- Lejmi E et al. (2014) Netrin-4 promotes mural cell adhesion and recruitment to endothelial cells. Vasc Cell. PMID 24472220
- Lejmi E et al. (2008) Netrin-4 inhibits angiogenesis via binding to neogenin and recruitment of Unc5B. Proc Natl Acad Sci U S A. PMID 18719102
- Huang X et al. (2002) MAX-1, a novel PH/MyTH4/FERM domain cytoplasmic protein implicated in netrin-mediated axon repulsion. Neuron. PMID 12062040
- Hayano Y et al. (2016) Dorsal horn interneuron-derived Netrin-4 contributes to spinal sensitization in chronic pain via Unc5B. J Exp Med. PMID 27856613
- Hata K et al. (2009) Unc5B associates with LARG to mediate the action of repulsive guidance molecule. J Cell Biol. PMID 19273616
- Wang H et al. (1999) Netrin-3, a mouse homolog of human NTN2L, is highly expressed in sensory ganglia and shows differential binding to netrin receptors. J Neurosci. PMID 10366627
- Bhat SA et al. (2019) A network map of netrin receptor UNC5B-mediated signaling. J Cell Commun Signal. PMID 30084000
- Guenebeaud C et al. (2010) The dependence receptor UNC5H2/B triggers apoptosis via PP2A-mediated dephosphorylation of DAP kinase. Mol Cell. PMID 21172653
- Hayano Y et al. (2014) Netrin-4 regulates thalamocortical axon branching in an activity-dependent fashion. Proc Natl Acad Sci U S A. PMID 25288737
- Tadagavadi RK et al. (2010) Netrin-1 regulates Th1/Th2/Th17 cytokine production and inflammation through UNC5B receptor and protects kidney against ischemia-reperfusion injury. J Immunol. PMID 20693423
- Qi Q et al. (2015) Netrin-1 exerts oncogenic activities through enhancing Yes-associated protein stability. Proc Natl Acad Sci U S A. PMID 26039999
- Wang W et al. (2009) Netrin-1 increases proliferation and migration of renal proximal tubular epithelial cells via the UNC5B receptor. Am J Physiol Renal Physiol. PMID 19211685
- Wang J et al. (2017) Neuroprotection Exerted by Netrin-1 and Kinesin Motor KIF1A in Secondary Brain Injury following Experimental Intracerebral Hemorrhage in Rats. Front Cell Neurosci. PMID 29375318
- Koch AW et al. (2011) Robo4 maintains vessel integrity and inhibits angiogenesis by interacting with UNC5B. Dev Cell. PMID 21238923
- Ren XR et al. (2008) Tyrosine phosphorylation of netrin receptors in netrin-1 signaling. Neurosignals. PMID 18253061
- Sato T et al. (2017) Functional Roles of Netrin-1 in Osteoblast Differentiation. In Vivo. PMID 28438858
- Tang X et al. (2008) Netrin-1 mediates neuronal survival through PIKE-L interaction with the dependence receptor UNC5B. Nat Cell Biol. PMID 18469807